Bacteriochlorophyll biosynthesis (light-independent) in Rhodobacter viridis

Class: Porphyrin-containing compound metabolism. Proteins placed by automatic annotation (unreviewed entries).

Member: ferredoxin:protochlorophyllide reductase (ATP-dependent) (EC 1.3.7.7). Genes: bchN (C8J30_10443, A0A318TZA6), bchL (C8J30_10440, A0A318U0U4), bchB (C8J30_10442, A0A318U783)
  chlorophyllide a + oxidized 2[4Fe-4S]-[ferredoxin] + 2 ADP + 2 phosphate = protochlorophyllide a + reduced 2[4Fe-4S]-[ferredoxin] + 2 ATP + 2 H2O [RHEA:28202]
